Organism: Eucalyptus grandis
Source: MapMan bin assignment (PLAZA 5.0)

Component (1):
- LOC104451031 (ATP-dependent zinc metalloprotease FTSH 12, chloroplastic)

Component (3):
LOC104419476, LOC104415887, LOC104442338

MapMan bin: Protein translocation > chloroplast > inner envelope TIC translocation system > AAA-ATPase motor complex > FtsH12-FtsHi subcomplex
Identifier: 23.1.3.4.1
Parent bin: Protein translocation > chloroplast > inner envelope TIC translocation system > AAA-ATPase motor complex
Child terms with annotated genes: Protein translocation > chloroplast > inner envelope TIC translocation system > AAA-ATPase motor complex > FtsH12-FtsHi subcomplex > component FtsH12 (1); Protein translocation > chloroplast > inner envelope TIC translocation system > AAA-ATPase motor complex > FtsH12-FtsHi subcomplex > component FtsHi (3)
